Exophiala_mesophila_CCFEE_6314_GCA_004011775.1-O--117.44078788644684 (zoey-rw/soil_microbe_GEMs): genome-scale metabolic model of Exophiala mesophila
File Exophiala_mesophila_CCFEE_6314_GCA_004011775.1-O--117.44078788644684.sbml.sbml in the GitHub repository zoey-rw/soil_microbe_GEMs.
Metabolic model of Exophiala_mesophila_CCFEE_6314_GCA_004011775.1-O. This model was reconstructed with CarveMe for Fungi.

The model has 1040 reactions, 945 metabolites and 200 genes. Metabolites by compartment: cytosol 400, extracellular 188, mitochondrion 187, peroxisome 119, endoplasmic reticulum 47, nucleus 4.
The model file names no subsystems; reactions are grouped by the subsystem or pathway that their identifiers have in BiGG, VMH, KEGG or MetaCyc, so a group may be only a fragment of its pathway.

Subsystems (reactions, genes):
- Reactions with no subsystem: 314, 89
- Transport: 291, 1
- Exchange and demand reactions: 190, 0
- Aminoacyl-tRNA biosynthesis: 19, 20
- Pyrimidine metabolism: 14, 7
- Glycine, serine and threonine metabolism: 13, 9
- Glycolysis / Gluconeogenesis: 12, 12
- Porphyrin and chlorophyll metabolism: 12, 10
- Glycerophospholipid metabolism: 10, 6
- Phenylalanine, tyrosine and tryptophan biosynthesis: 8, 5
- Purine metabolism: 8, 3
- Galactose metabolism: 8, 3
- Pyruvate metabolism: 7, 4
- One carbon pool by folate: 7, 3
- Fatty Acid Degradation: 6, 7
- Valine, leucine and isoleucine degradation: 6, 6
- Nitrogen metabolism: 6, 3
- Pentose and glucuronate interconversions: 5, 2
- Glyoxylate and dicarboxylate metabolism: 5, 3
- Pentose phosphate pathway: 5, 5
- Alanine, aspartate and glutamate metabolism: 5, 2
- Pantothenate and CoA biosynthesis: 5, 4
- Citrate cycle (TCA cycle): 4, 3
- Butanoate metabolism: 4, 2
- Fructose and mannose metabolism: 4, 3
- Propanoate metabolism: 4, 0
- Ubiquinone and other terpenoid-quinone biosynthesis: 4, 4
- Fatty acid biosynthesis: 4, 2
- Arginine and proline metabolism: 4, 1
- Phenylalanine metabolism: 3, 3
- Vitamin B6 metabolism: 3, 3
- Carbon fixation in photosynthetic organisms: 3, 3
- Nicotinate and nicotinamide metabolism: 3, 1
- Tryptophan metabolism: 3, 1
- Methane metabolism: 2, 1
- Retinol metabolism: 2, 0
- Cysteine and methionine metabolism: 2, 1
- beta-Alanine metabolism: 2, 2
- Thiamine metabolism: 2, 1
- Carotenoid biosynthesis: 2, 1
- Furfural degradation: 1, 0
- ethylene glycol biosynthesis (engineered): 1, 2
- mannitol degradation II: 1, 0
- L-leucine degradation III: 1, 0
- pyruvate fermentation to acetate and lactate I: 1, 1
- glycine betaine biosynthesis IV (from glycine): 1, 0
- guaiacol biosynthesis: 1, 1
- Steroid biosynthesis: 1, 1
- Amino sugar and nucleotide sugar metabolism: 1, 0
- gamma-glutamyl cycle: 1, 1
- Starch and sucrose metabolism: 1, 1
- N-Glycan biosynthesis: 1, 1
- ubiquinol-6 bypass biosynthesis (eukaryotic): 1, 0
- coenzyme M biosynthesis II: 1, 0
- ophiobolin F biosynthesis: 1, 0
- L-lysine degradation VI: 1, 0
- Lysine biosynthesis: 1, 1
- Tyrosine metabolism: 1, 0
- Biotin metabolism: 1, 1
- L-lysine degradation IX: 1, 0
- Glycerolipid metabolism: 1, 2
- Inositol phosphate metabolism: 1, 1
- Ether lipid metabolism: 1, 1
- Lysine degradation: 1, 0
- 2-oxobutanoate degradation II: 1, 0
- Glutathione metabolism: 1, 0
- (aminomethyl)phosphonate degradation: 1, 1
- Synthesis and degradation of ketone bodies: 1, 0
- Fatty acid elongation: 1, 3

Biomass reaction BIOMASS - artificial: 0.253 (1->3)-beta-D-glucan 1 g [cytosol] + 0.048 ash 1 g [cytosol] + 60 ATP(4-) [cytosol] + 0.01 chitin 1 g [cytosol] + 0.005 DNA 1 g [cytosol] + 0.1 glycogen 1 g [cytosol] + 60 water [cytosol] + 0.07 mannan 1 g [cytosol] + 0.04 phospholipid 1 g [cytosol] + 0.4 protein [cytosol] + 0.058 RNA 1 g [cytosol] + 0.001 sterol [endoplasmic reticulum] + 0.015 Trehalose 1 g [cytosol] + 0.0001 ferricytochrome c [cytosol] + 0.0001 ferrocytochrome c [cytosol] + 0.0001 retinoate [cytosol] + 0.0001 thiamine(+) triphosphate(4-) [cytosol] + 0.0001 riboflavin(1-) [cytosol] + 0.0001 biotinate [cytosol] + 0.0001 ubiquinone-6 [mitochondrion] + 0.0001 coenzyme A(4-) [cytosol] + 0.0001 (6S)-5,6,7,8-tetrahydrofolate [cytosol] => 60 ADP(3-) [cytosol] + biomass 1 gDCW [cytosol] + 60 H+ [cytosol] + 60 hydrogenphosphate [cytosol]